Organism: Tripterygium wilfordii
Source: MapMan bin assignment (PLAZA 5.0)

Genes assigned to this bin (3):
- TWI32G0340
- TWI36G1287
- TWI63G0239

MapMan bin: RNA processing > pre-mRNA splicing > U1/U2/U4/U5-associated Sm accessory ribonucleoprotein complex > component Sm-F
Identifier: 16.2.2.6
Parent bin: RNA processing > pre-mRNA splicing > U1/U2/U4/U5-associated Sm accessory ribonucleoprotein complex
